coenzyme B biosynthesis in Candidatus Alloclostridium intestinigallinarum
Subsystem of Alloclostridium_intestinigallinarum_corn_gapFilled_adapted (ParkinsonLab/Chicken_microbiome), a genome-scale metabolic model of Candidatus Alloclostridium intestinigallinarum. It holds 6 reactions and 1 gene.

reaction | equation | compartment | EC | gene rule | PMID
2-Hydroxybutane-1,2,4-tricarboxylate hydro-lyase | Homocitrate ⇌ H2O + cis-Homoaconitate | cytosol | 4.2.1.114 | k141_575_1376_2632 | -
Homoisocitrate hydro-lyase | Homoisocitrate ⇌ H2O + cis-Homoaconitate | cytosol | 4.2.1.114 | k141_575_1376_2632 | -
(R)-(homo)2citrate dehydratase | (R)-(homo)2citrate ⇌ H2O + cis-(homo)2aconitate | cytosol | 4.2.1.114 | k141_575_1376_2632 | -
cis-(homo)2aconitate hydrolase | H2O + cis-(homo)2aconitate ⇌ (-)threo-iso(homo)2citrate | cytosol | 4.2.1.114 | k141_575_1376_2632 | -
(R)-(homo)3citrate dehydratase | (R)-(homo)3citrate ⇌ H2O + cis-(homo)3aconitate | cytosol | 4.2.1.114 | k141_575_1376_2632 | -
cis-(homo)3aconitate hydrolase | H2O + cis-(homo)3aconitate ⇌ (-)threo-iso(homo)3citrate | cytosol | 4.2.1.114 | k141_575_1376_2632 | -